Amino acid metabolism > biosynthesis > serine family
Solanum tuberosum, MapMan bin assignment (PLAZA 5.0)

Identifier: 4.1.4
Parent bin: Amino acid metabolism > biosynthesis
Child terms with annotated genes: Amino acid metabolism > biosynthesis > serine family > non-photorespiratory serine (5); Amino acid metabolism > biosynthesis > serine family > cysteine (6); Amino acid metabolism > biosynthesis > serine family > glycine (3)

Amino acid metabolism > biosynthesis > serine family > non-photorespiratory serine (5):
- LOC102580248 (D-3-phosphoglycerate dehydrogenase 3, chloroplastic-like)
- LOC102588117 (D-3-phosphoglycerate dehydrogenase 3, chloroplastic-like)
- LOC102591151 (D-3-phosphoglycerate dehydrogenase 1, chloroplastic-like)
- LOC102591400 (phosphoserine aminotransferase 2, chloroplastic)
- LOC102604859 (phosphoserine phosphatase, chloroplastic)

Amino acid metabolism > biosynthesis > serine family > cysteine (6):
- LOC102586509 (serine acetyltransferase 5)
- LOC102590258 (serine acetyltransferase 2-like)
- LOC102595199 (serine acetyltransferase 1, chloroplastic)
- LOC102577740 (cysteine synthase)
- LOC102605877 (serine acetyltransferase 1, chloroplastic-like)
- PGSC0003DMG400023171

Amino acid metabolism > biosynthesis > serine family > glycine (3):
LOC102580488 LOC102582524 LOC102603398
